Lipopolysaccharide biosynthesis in Secundilactobacillus collinoides

Class: Bacterial outer membrane biogenesis. Proteins placed by automatic annotation (unreviewed entries).

Member: 3-deoxy-8-phosphooctulonate synthase (EC 2.5.1.55). Genes: TY91_13240 (A0A166G6D5)
  D-arabinose 5-phosphate + phosphoenolpyruvate + H2O = 3-deoxy-alpha-D-manno-2-octulosonate-8-phosphate + phosphate [RHEA:14053]
